One subsystem of Gut microbiome atlas model msp_0829, a genome-scale metabolic model of Lachnoclostridium sp. UBA2905 (metagenomic species pangenome msp_0829): 8 reactions.
The model file names no subsystems; reactions are grouped by the subsystem or pathway that their identifiers have in BiGG, VMH, KEGG or MetaCyc, so a group may be only a fragment of its pathway.

1. 1-(5-Phospho-D-ribosyl)-ATP:pyrophosphate phosphoribosyl-transferase, EC 2.4.2.17
   ATP + PRPP → PPi + Phosphoribosyl-ATP  (cytosol)

2. Phosphoribosyl-ATP pyrophosphohydrolase, EC 3.6.1.31
   H2O + Phosphoribosyl-ATP → PPi + Phosphoribosyl-AMP  (cytosol)

3. 1-(5-phospho-D-ribosyl)-AMP 1,6-hydrolase, EC 3.5.4.19
   H2O + Phosphoribosyl-AMP ⇌ phosphoribosylformiminoaicar-phosphate  (cytosol)

4. 4-imidazolone-5-propanoate amidohydrolase, EC 3.5.2.7
   H2O + 4-Imidazolone-5-propanoate → N-Formimino-L-glutamate  (cytosol)

5. L-Histidinol-phosphate phosphohydrolase, EC 3.1.3.15
   H2O + L-histidinol-phosphate → Phosphate + H+ + L-Histidinol  (cytosol)

6. 5-Amino-2-oxopentanoate:2-oxoglutarate aminotransferase, EC 2.6.1.9
   2-Oxoglutarate + L-histidinol-phosphate ⇌ L-Glutamate + imidazole acetol-phosphate  (cytosol)

7. Imidazole-glycerol-3-phosphate synthase, EC 2.4.2.-, 4.1.3.-, 4.3.2.10
   L-Glutamine + phosphoribulosylformimino-AICAR-phosphate → L-Glutamate + H+ + D-erythro-imidazol-glycerol-phosphate + AICAR  (cytosol)

8. D-erythro-1-(Imidazol-4-yl)glycerol 3-phosphate hydro-lyase, EC 4.2.1.19
   D-erythro-imidazol-glycerol-phosphate → H2O + imidazole acetol-phosphate  (cytosol)

Subsystem: Histidine metabolism